Membrane bioenergetics in Thalassospira xiamenensis M 5 DSM 17429
Subsystem of EMBL GEMs Thalassospira xiamenensis M 5 DSM 17429, a genome-scale metabolic model of Thalassospira xiamenensis M 5 DSM 17429. It holds 3 reactions and 1 gene.
The model file names no subsystems; reactions are grouped by the subsystem or pathway that their identifiers have in BiGG, VMH, KEGG or MetaCyc, so a group may be only a fragment of its pathway.

- FMN + H+ + NADPH → NADP+ + Flavin mononucleotide reduced in the cytosol. FMN reductase  NADPH dependent, no gene assigned.
- 4 H+ [cytosol] + 0.5 O2 [cytosol] + Menaquinol 7 [cytosol] → H2O [cytosol] + 4 H+ [extracellular space] + Menaquinone 7 [cytosol]. Menauinol oxidase  72 protons, no gene assigned.
- H+ + NADH + Menaquinone 7 → NAD+ + Menaquinol 7 in the cytosol. NADH dehydrogenase  Menaquinone 7  no proton, encoded by WP_007090941.1.